D-glucarate degradation in Salinisphaera hydrothermalis C41B8

Class: Carbohydrate acid metabolism. Proteins placed by automatic annotation (unreviewed entries).

Sub-pathway: 2,5-dioxopentanoate from D-glucarate
Step 2 of 2: 5-dehydro-4-deoxyglucarate dehydratase (EC 4.2.1.41). Genes: C41B8_00950 (A0A084IRD9)
  5-dehydro-4-deoxy-D-glucarate + H(+) = 2,5-dioxopentanoate + CO2 + H2O [RHEA:24608]
